Fatty acids biosynthesis in Corynebacterium diphtheriae NCTC11397

Genome GCF_001457455.1 (Actinomycetota); 8 of 15 orthologous groups present.

- AccA, Acetyl-CoA carboxylase alpha subunit (COG0825; EC 6.4.1.2): AT687_RS03470 (WP_014318819.1, 501 aa)
- AccB, Biotin carboxyl carrier protein (COG0511): AT687_RS03270 (WP_003850583.1, 122 aa), AT687_RS05120 (WP_003851253.1, 73 aa)
- AccD, Acetyl-CoA carboxylase beta subunit (COG0777; EC 6.4.1.2): AT687_RS03470 (WP_014318819.1, 501 aa)
- FabD, Malonyl CoA-acyl carrier protein transacylase (COG0331; EC 2.3.1.39): AT687_RS08875 (WP_014319268.1, 2977 aa)
- FabG, 3-oxoacyl-[acyl-carrier-protein] reductase (COG1028; EC 1.1.1.100): AT687_RS00855 (WP_003850328.1, 249 aa), AT687_RS03875 (WP_014303167.1, 269 aa), AT687_RS11180 (WP_014319548.1, 223 aa)
- FabB, 3-oxoacyl-[acyl-carrier-protein] synthase (COG0304; EC 2.3.1.41): AT687_RS08875 (WP_014319268.1, 2977 aa)
- CaiD, Enoyl-CoA hydratase/carnithine racemase (COG1024; EC 4.2.1.17;EC 4.2.1.149): AT687_RS03480 (WP_014318821.1, 258 aa), AT687_RS03845 (WP_014318855.1, 350 aa), AT687_RS13205 (WP_269146889.1, 141 aa)
- AcpP, Acyl carrier protein (COG0236): AT687_RS08205 (WP_016829587.1, 95 aa), AT687_RS10075 (WP_014319403.1, 2523 aa), AT687_RS10670 (WP_014319485.1, 1586 aa)
Not found in this genome: AccC (COG0439), FabH (COG0332), FabA (COG0764), FabI (COG0623), PaaJ (COG0183), FadB (COG1250), CaiA (COG1960)
